Heme O biosynthesis in Luteibacter anthropi

Class: Porphyrin-containing compound metabolism. Proteins placed by automatic annotation (unreviewed entries).

Sub-pathway: heme O from protoheme
Step 1 of 1: heme o synthase (EC 2.5.1.141). Genes: cyoE (HBF25_15905, A0A7X5UCT6)
  heme b + (2E,6E)-farnesyl diphosphate + H2O = Fe(II)-heme o + diphosphate [RHEA:28070]
